Organism: Caballeronia temeraria. Proteins placed by automatic annotation (unreviewed entries).

Sub-pathway: (S)-tetrahydrodipicolinate from L-aspartate
Step 1 of 4: aspartate kinase (EC 2.7.2.4). Genes: AWB76_04397 (A0A158BNL6)
  L-aspartate + ATP = 4-phospho-L-aspartate + ADP [RHEA:23776]
Step 2 of 4: aspartate-semialdehyde dehydrogenase (EC 1.2.1.11). Genes: asd (AWB76_02238, A0A158AFK7)
  L-aspartate 4-semialdehyde + phosphate + NADP(+) = 4-phospho-L-aspartate + NADPH + H(+) [RHEA:24284]
Step 3 of 4: 4-hydroxy-tetrahydrodipicolinate synthase (EC 4.3.3.7). Genes: dapA (AWB76_04418, A0A158BP35)
  L-aspartate 4-semialdehyde + pyruvate = (2S,4S)-4-hydroxy-2,3,4,5-tetrahydrodipicolinate + H2O + H(+) [RHEA:34171]
Step 4 of 4: 4-hydroxy-tetrahydrodipicolinate reductase (EC 1.17.1.8). Genes: dapB (AWB76_06192, A0A158CYX8)
  (S)-2,3,4,5-tetrahydrodipicolinate + NADP(+) + H2O = (2S,4S)-4-hydroxy-2,3,4,5-tetrahydrodipicolinate + NADPH + H(+) [RHEA:35331]
  (S)-2,3,4,5-tetrahydrodipicolinate + NAD(+) + H2O = (2S,4S)-4-hydroxy-2,3,4,5-tetrahydrodipicolinate + NADH + H(+) [RHEA:35323]

Sub-pathway: LL-2,6-diaminopimelate from (S)-tetrahydrodipicolinate (succinylase route)
Step 1 of 3: 2,3,4,5-tetrahydropyridine-2,6-dicarboxylate N-succinyltransferase (EC 2.3.1.117). Genes: dapD (AWB76_02654, A0A158AMB2)
  (S)-2,3,4,5-tetrahydrodipicolinate + succinyl-CoA + H2O = (S)-2-succinylamino-6-oxoheptanedioate + CoA [RHEA:17325]
Step 3 of 3: succinyl-diaminopimelate desuccinylase (EC 3.5.1.18). Genes: dapE (AWB76_02656, A0A158APK2)
  N-succinyl-(2S,6S)-2,6-diaminopimelate + H2O = (2S,6S)-2,6-diaminopimelate + succinate [RHEA:22608]

Sub-pathway: DL-2,6-diaminopimelate from LL-2,6-diaminopimelate
Step 1 of 1: diaminopimelate epimerase (EC 5.1.1.7). Genes: dapF (AWB76_00623, A0A157ZHR8)
  (2S,6S)-2,6-diaminopimelate = meso-2,6-diaminopimelate [RHEA:15393]

Sub-pathway: L-lysine from DL-2,6-diaminopimelate
Step 1 of 1: diaminopimelate decarboxylase (EC 4.1.1.20). Genes: lysA (AWB76_05922, A0A158CUG1)
  meso-2,6-diaminopimelate + H(+) = L-lysine + CO2 [RHEA:15101]

Pathway: L-lysine biosynthesis via DAP pathway (amino-acid biosynthesis) in Caballeronia temeraria.
